Organism: Quisquiliibacterium transsilvanicum. Proteins placed by automatic annotation (unreviewed entries).

Sub-pathway: 5-aminolevulinate from L-glutamyl-tRNA(Glu)
Step 1 of 2: glutamyl-tRNA reductase (EC 1.2.1.70). Genes: hemA (HNQ70_003074, A0A7W8HJ58)
  (S)-4-amino-5-oxopentanoate + tRNA(Glu) + NADP(+) = L-glutamyl-tRNA(Glu) + NADPH + H(+) [RHEA:12344]
Step 2 of 2: glutamate-1-semialdehyde 2,1-aminomutase (EC 5.4.3.8). Genes: hemL (HNQ70_000982, A0A7W8HFI9)
  (S)-4-amino-5-oxopentanoate = 5-aminolevulinate [RHEA:14265]

Sub-pathway: coproporphyrinogen-III from 5-aminolevulinate
Step 1 of 4: porphobilinogen synthase (EC 4.2.1.24). Genes: HNQ70_001870 (A0A7W8HIK5)
  2 5-aminolevulinate = porphobilinogen + 2 H2O + H(+) [RHEA:24064]
Step 2 of 4: hydroxymethylbilane synthase (EC 2.5.1.61). Genes: hemC (HNQ70_000649, A0A7W8HET6)
  4 porphobilinogen + H2O = hydroxymethylbilane + 4 NH4(+) [RHEA:13185]
Step 3 of 4: uroporphyrinogen-III synthase (EC 4.2.1.75). Genes: HNQ70_000648 (A0A7W8HEK5)
  hydroxymethylbilane = uroporphyrinogen III + H2O [RHEA:18965]
Step 4 of 4: uroporphyrinogen decarboxylase (EC 4.1.1.37). Genes: hemE (HNQ70_002656, A0A7W8HK14)
  uroporphyrinogen III + 4 H(+) = coproporphyrinogen III + 4 CO2 [RHEA:19865]

Sub-pathway: protoporphyrinogen-IX from coproporphyrinogen-III (AdoMet route)
Step 1 of 1: coproporphyrinogen dehydrogenase (EC 1.3.98.3). Genes: HNQ70_002164 (A0A7W8HHJ9)
  coproporphyrinogen III + 2 S-adenosyl-L-methionine = protoporphyrinogen IX + 2 5'-deoxyadenosine + 2 L-methionine + 2 CO2 [RHEA:15425]

Sub-pathway: protoporphyrinogen-IX from coproporphyrinogen-III (O2 route)
Step 1 of 1: coproporphyrinogen oxidase (EC 1.3.3.3). Genes: hemF (HNQ70_002019, A0A7W8M970)
  coproporphyrinogen III + O2 + 2 H(+) = protoporphyrinogen IX + 2 CO2 + 2 H2O [RHEA:18257]

Sub-pathway: protoporphyrin-IX from protoporphyrinogen-IX
Step 1 of 1. Genes: HNQ70_000734 (A0A7W8M800)
  protoporphyrinogen IX + 3 A = protoporphyrin IX + 3 AH2 [RHEA:62000]

Pathway: protoporphyrin-IX biosynthesis (porphyrin-containing compound metabolism) in Quisquiliibacterium transsilvanicum.
